L-arginine biosynthesis in Duganella aquatilis

Class: Amino-acid biosynthesis. Proteins placed by automatic annotation (unreviewed entries).

Sub-pathway: N(2)-acetyl-L-ornithine from L-glutamate
Step 1 of 4: amino-acid N-acetyltransferase (EC 2.3.1.1). Genes: argA (GJ698_20800, A0A844D156)
  L-glutamate + acetyl-CoA = N-acetyl-L-glutamate + CoA + H(+) [RHEA:24292]
Step 1 of 4: amino-acid N-acetyltransferase (EC 2.3.1.1); glutamate N-acetyltransferase (EC 2.3.1.35). Genes: argJ (GJ698_05035, A0A844D923)
  L-glutamate + acetyl-CoA = N-acetyl-L-glutamate + CoA + H(+) [RHEA:24292]
  N(2)-acetyl-L-ornithine + L-glutamate = N-acetyl-L-glutamate + L-ornithine [RHEA:15349]
Step 2 of 4: acetylglutamate kinase (EC 2.7.2.8). Genes: argB (GJ698_13125, A0A844CX76)
  N-acetyl-L-glutamate + ATP = N-acetyl-L-glutamyl 5-phosphate + ADP [RHEA:14629]
Step 3 of 4: N-acetyl-gamma-glutamyl-phosphate reductase (EC 1.2.1.38). Genes: argC (GJ698_05930, A0A844D4R4)
  N-acetyl-L-glutamate 5-semialdehyde + phosphate + NADP(+) = N-acetyl-L-glutamyl 5-phosphate + NADPH + H(+) [RHEA:21588]
Step 4 of 4: acetylornithine transaminase (EC 2.6.1.11). Genes: astC (GJ698_23105, A0A844DCZ4)
  N(2)-acetyl-L-ornithine + 2-oxoglutarate = N-acetyl-L-glutamate 5-semialdehyde + L-glutamate [RHEA:18049]

Sub-pathway: carbamoyl phosphate from bicarbonate
Step 1 of 1: carbamoyl-phosphate synthase (glutamine-hydrolyzing) (EC 6.3.5.5). Genes: carA (GJ698_21395, A0A844DCA7)
  hydrogencarbonate + L-glutamine + 2 ATP + H2O = carbamoyl phosphate + L-glutamate + 2 ADP + phosphate + 2 H(+) [RHEA:18633]
  L-glutamine + H2O = L-glutamate + NH4(+) [RHEA:15889]
Step 1 of 1: carbamoyl-phosphate synthase (glutamine-hydrolyzing) (EC 6.3.5.5); carbamoyl-phosphate synthase (ammonia) (EC 6.3.4.16). Genes: carB (GJ698_21400, A0A844D1F8)
  hydrogencarbonate + L-glutamine + 2 ATP + H2O = carbamoyl phosphate + L-glutamate + 2 ADP + phosphate + 2 H(+) [RHEA:18633]
  hydrogencarbonate + NH4(+) + 2 ATP = carbamoyl phosphate + 2 ADP + phosphate + 2 H(+) [RHEA:18029]

Sub-pathway: L-arginine from L-ornithine and carbamoyl phosphate
Step 1 of 3: ornithine carbamoyltransferase (EC 2.1.3.3). Genes: argF (GJ698_29860, A0A844DB36)
  carbamoyl phosphate + L-ornithine = L-citrulline + phosphate + H(+) [RHEA:19513]
Step 2 of 3: argininosuccinate synthase (EC 6.3.4.5). Genes: argG (GJ698_29855, A0A844DH87)
  L-citrulline + L-aspartate + ATP = 2-(N(omega)-L-arginino)succinate + AMP + diphosphate + H(+) [RHEA:10932]
Step 3 of 3: argininosuccinate lyase (EC 4.3.2.1). Genes: argH (GJ698_24760, A0A844DEP4)
  2-(N(omega)-L-arginino)succinate = fumarate + L-arginine [RHEA:24020]
